# Dpm1
Organism: Rattus norvegicus (translated from human by orthology)
Identifier: A0A8I6A008

Regulation collected from pathway and interaction resources:
A0A0G2JSI8 regulates transcription of Dpm1 [HTRIdb; PMID 20610535]
Binding partners, no direction known: A6J6D9 [BioGRID, HINT, HPRD, IntAct; PMID 10835346, 16280320, 10944123, 23856421]; Ilk [HINT, IntAct, SPIKE; PMID 17353931, 25852190, 17145710]; Tdo2 [HINT, IntAct; PMID 25910212, 25416956]; Zbtb16 [HPRD, SPIKE; PMID 16169070]